Glycine cleavage in Luteipulveratus mongoliensis MN07-A0370

Genome GCF_001190945.1 (Actinomycetota); 5 of 5 orthologous groups present.

- GcvP1, Glycine cleavage system protein P (pyridoxal-binding), N-terminal domain (COG0403; EC 1.4.4.2): VV02_RS15390 (WP_052592826.1, 960 aa)
- GcvP2, Glycine cleavage system protein P (pyridoxal-binding), C-terminal domain (COG1003; EC 1.4.4.2): VV02_RS15390 (WP_052592826.1, 960 aa)
- GcvT, Glycine cleavage system protein T (aminomethyltransferase) (COG0404; EC 2.1.2.10): VV02_RS17055 (WP_052593385.1, 368 aa)
- GcvH, Glycine cleavage system protein H (lipoate-binding) (COG0509): VV02_RS15365 (WP_052592823.1, 129 aa)
- Lpd, Dihydrolipoyl dehydrogenase (COG1249; EC 1.8.1.4): VV02_RS10200 (WP_052591428.1, 467 aa), VV02_RS10680 (WP_052591544.1, 459 aa), VV02_RS10985 (WP_052591595.1, 454 aa), VV02_RS13485 (WP_052596981.1, 466 aa), VV02_RS17070 (WP_052593391.1, 459 aa)
